A KEGG organism pathway
Organism: Dyella stictolepturae 20L07 (Prokaryotes > Bacteria > other Gammaproteobacteria > Lysobacterales)
The steps and any description are KEGG's general ones. This genome's genes are matched to them by orthology.
Only part of this genome's gene assignments is listed here.

Reactions:
- Phosphoenolpyruvate => Pyruvate. ATP + Pyruvate <=> ADP + Phosphoenolpyruvate (R00200, EC 2.7.1.40). Catalysed by pyruvate kinase: pyk (ACQZ29_00780).
- Acetate <=> Acetyl adenylate. ATP + Acetate <=> Diphosphate + Acetyl adenylate (R00316, EC 6.2.1.1). Catalysed by acetyl-CoA synthetase: acs (ACQZ29_18105).
- Acetyl adenylate <=> Acetyl-CoA. Acetyl adenylate + CoA <=> AMP + Acetyl-CoA (R00236, EC 6.2.1.1). Catalysed by acetyl-CoA synthetase: acs.
- Acetyl-CoA => Malonyl-CoA. ATP + Acetyl-CoA + HCO3- <=> ADP + Orthophosphate + Malonyl-CoA (R00742, EC 6.4.1.2). Catalysed by acetyl-CoA carboxylase, biotin carboxylase subunit: accC (ACQZ29_19845).
- Phosphoenolpyruvate => Pyruvate. Nucleoside triphosphate + Pyruvate <=> NDP + Phosphoenolpyruvate (R02320, EC 2.7.1.40). Catalysed by pyruvate kinase: pyk.
- Acetaldehyde <=> Acetate. Acetaldehyde + NADP+ + H2O <=> Acetate + NADPH + H+ (R00711, EC 1.2.1.-). Catalysed by aldehyde dehydrogenase: adh (ACQZ29_06870).

Name of this pathway: Pyruvate metabolism - Dyella stictolepturae 20L07
KEGG pathway dsg00620
Class: Metabolism > Carbohydrate metabolism
